Glycolysis in Mycobacterium ostraviense

Class: Carbohydrate degradation. Proteins placed by automatic annotation (unreviewed entries).

Sub-pathway: D-glyceraldehyde 3-phosphate and glycerone phosphate from D-glucose
Step 2 of 4: glucose-6-phosphate isomerase (EC 5.3.1.9). Genes: pgi (A4G28_08595, A0A164ADH2)
  alpha-D-glucose 6-phosphate = beta-D-fructose 6-phosphate [RHEA:11816]
Step 3 of 4: 6-phosphofructokinase (EC 2.7.1.11); tagatose-6-phosphate kinase (EC 2.7.1.144). Genes: pfkA (A4G28_21500, A0A162DYD5)
  beta-D-fructose 6-phosphate + ATP = beta-D-fructose 1,6-bisphosphate + ADP + H(+) [RHEA:16109]
  D-tagatofuranose 6-phosphate + ATP = D-tagatofuranose 1,6-bisphosphate + ADP + H(+) [RHEA:12420]
Step 4 of 4: fructose-bisphosphate aldolase (EC 4.1.2.13). Genes: A4G28_16175 (A0A164DVZ6)
  beta-D-fructose 1,6-bisphosphate = D-glyceraldehyde 3-phosphate + dihydroxyacetone phosphate [RHEA:14729]

Sub-pathway: D-glyceraldehyde 3-phosphate from glycerone phosphate
Step 1 of 1: triose-phosphate isomerase (EC 5.3.1.1). Genes: tpiA (A4G28_24975, A0A164APE8)
  D-glyceraldehyde 3-phosphate = dihydroxyacetone phosphate [RHEA:18585]

Sub-pathway: pyruvate from D-glyceraldehyde 3-phosphate
Step 2 of 5: phosphoglycerate kinase (EC 2.7.2.3). Genes: pgk (A4G28_24980, A0A164API0)
  (2R)-3-phosphoglycerate + ATP = (2R)-3-phospho-glyceroyl phosphate + ADP [RHEA:14801]
Step 3 of 5: phosphoglycerate mutase (2,3-diphosphoglycerate-dependent) (EC 5.4.2.11); phosphoglycerate mutase (2,3-diphosphoglycerate-independent) (EC 5.4.2.12). Genes: gpmA (A4G28_17080, A0A163VAH5)
  (2R)-2-phosphoglycerate = (2R)-3-phosphoglycerate [RHEA:15901]
Step 4 of 5: phosphopyruvate hydratase (EC 4.2.1.11). Genes: eno (A4G28_08045, A0A163VRS8)
  (2R)-2-phosphoglycerate = phosphoenolpyruvate + H2O [RHEA:10164]
Step 5 of 5: pyruvate kinase (EC 2.7.1.40). Genes: A4G28_25630 (A0A163Z718)
  pyruvate + ATP = phosphoenolpyruvate + ADP + H(+) [RHEA:18157]

Not placed at a step:
Other members. Genes: A4G28_03370 (A0A163XRH2)
